Coenzyme F420 biosynthesis in Afipia broomeae ATCC 49717

Class: Cofactor biosynthesis. Proteins placed by automatic annotation (unreviewed entries).

Member: 3-phospho-D-glycerate guanylyltransferase (EC 2.7.7.106). Genes: fbiD (HMPREF9695_00768, K8PJF5)
  (2R)-3-phosphoglycerate + GTP + H(+) = 3-[(R)-glyceryl]-diphospho-5'-guanosine + diphosphate [RHEA:63440]
